# Sulfur relay system - Kluyvera intermedia
KEGG pathway kie04122
Organism: Kluyvera intermedia (Prokaryotes > Bacteria > Enterobacteria > Kluyvera)
Derived from the reference map by orthology, which does not show that the pathway is active here.
Class: Genetic Information Processing > Folding, sorting and degradation

[Interactions and regulation (reference wiring, genes placed by orthology)]
- iscS activates sseA.
- iscS activates tusA.
- tusA activates tusD.
- tusD activates tusC and tusE.
- tusE activates mnmA_1 by binding.
- moaD binds moeB.
- moaD activates moaE.
- ynjE is linked to iscS (relation type not given).
- iscS activates moeB.
- tusB activates tusC.
- iscS activates thiI.
- thiI binds thiF_1.
- thiS activates thiF_1.

[Genes]
- iscS (NCTC12125_00186): Cysteine desulfurase [K04487; EC 2.8.1.7]
- sseA (NCTC12125_00196): 3-mercaptopyruvate sulfurtransferase [K01011; EC 2.8.1.1, 2.8.1.2]
- tusA (NCTC12125_04163): Sulfurtransferase TusA [K04085; EC 2.8.1.-]
- tusB (NCTC12125_04304): tRNA 2-thiouridine synthesizing protein B [K07237]
- tusC (NCTC12125_04303): tRNA 2-thiouridine synthesizing protein C [K07236]
- tusD (NCTC12125_04302): Sulfurtransferase TusD [K07235; EC 2.8.1.-]
- tusE (NCTC12125_01996): Sulfurtransferase TusE [K11179; EC 2.8.1.-]
- mnmA_1 (NCTC12125_01761): tRNA-specific 2-thiouridylase mnmA [K00566; EC 2.8.1.13]
- moaE (NCTC12125_02196): Molybdopterin synthase catalytic subunit [K03635; EC 2.8.1.12]
- moaD (NCTC12125_02197): Sulfur carrier protein moaD [K03636]
- ynjE (NCTC12125_01674): Thiosulfate sulfurtransferase YnjE precursor [K21028; EC 2.8.1.11]
- moeB (NCTC12125_02157): Molybdopterin-synthase adenylyltransferase [K21029; EC 2.7.7.80]
- moaC (NCTC12125_02198): Molybdenum cofactor biosynthesis protein C [K03637; EC 4.6.1.17]
- mog_1 (NCTC12125_03043): Molybdopterin adenylyltransferase [K03831; EC 2.7.7.75]
- moaB (NCTC12125_02199): Molybdenum cofactor biosynthesis protein B [K03638; EC 2.7.7.75]
- thiI (NCTC12125_02610): tRNA sulfurtransferase [K03151; EC 2.8.1.4]
- thiS (NCTC12125_03513): Thiamine biosynthesis protein ThiS [K03154]
- thiF_1 (NCTC12125_03512): Sulfur carrier protein ThiS adenylyltransferase [K03148; EC 2.7.7.73]
